D-ribose degradation in Drechmeria coniospora

Class: Carbohydrate metabolism. Proteins placed by automatic annotation (unreviewed entries).

Sub-pathway: D-ribose 5-phosphate from beta-D-ribopyranose
Step 2 of 2: ribokinase (EC 2.7.1.15). Genes: DCS_00424 (A0A151GQ97)
  D-ribose + ATP = D-ribose 5-phosphate + ADP + H(+) [RHEA:13697]
